UDP-N-acetyl-alpha-D-glucosamine biosynthesis in Desulfuribacillus stibiiarsenatis

Class: Nucleotide-sugar biosynthesis. Proteins placed by automatic annotation (unreviewed entries).

Sub-pathway: UDP-N-acetyl-alpha-D-glucosamine from N-acetyl-alpha-D-glucosamine 1-phosphate
Step 1 of 1: UDP-N-acetylglucosamine diphosphorylase (EC 2.7.7.23); glucosamine-1-phosphate N-acetyltransferase (EC 2.3.1.157). Genes: glmU (BHU72_11065, A0A1E5L2J4)
  N-acetyl-alpha-D-glucosamine 1-phosphate + UTP + H(+) = UDP-N-acetyl-alpha-D-glucosamine + diphosphate [RHEA:13509]
  alpha-D-glucosamine 1-phosphate + acetyl-CoA = N-acetyl-alpha-D-glucosamine 1-phosphate + CoA + H(+) [RHEA:13725]
